Cytoskeleton organisation > microtubular network > microtubule Tubulin heterodimer formation > gamma-Tubulin Ring Complex (gamma-TuRC) > regulatory component GCP-WD/NEDD1
Oryza sativa Japonica Group, MapMan bin assignment (MapMan store resource 541)

Identifier: 20.1.2.1.7
Parent bin: Cytoskeleton organisation > microtubular network > microtubule Tubulin heterodimer formation > gamma-Tubulin Ring Complex (gamma-TuRC)

Genes assigned to this bin (1):
- LOC4346565 (protein NEDD1)
